Organism: Helianthus annuus
Source: MapMan bin assignment (PLAZA 5.0)

Genes assigned to this bin (3):
- HanXRQChr10g0294441
- HanXRQChr01g0014781
- HanXRQChr16g0513391

MapMan bin: External stimuli response > light > red/far red light > transcriptional regulator (PIF)
Identifier: 26.1.1.7
Parent bin: External stimuli response > light > red/far red light
